EMBL GEMs Nocardia seriolae EM150506: Aromatic Compounds Degradation, B Ketoadipate pathway
Organism: Nocardia seriolae EM150506
8 reactions and 10 genes.
The model file names no subsystems; reactions are grouped by the subsystem or pathway that their identifiers have in BiGG, VMH, KEGG or MetaCyc, so a group may be only a fragment of its pathway.

1. Benzoate 1,2-dioxygenase (BZ12DOX), EC 1.14.12.10
   H+ + NADH + O2 + Benzoate -> NAD+ + Cis-1,2-Dihydroxycyclohexa-3,5-diene-1-carboxylate  (cytosol)
   Genes: ABD336_RS31320 and ABD336_RS31325 and ABD336_RS09240

2. 1,2-dihydrodihydroxybenzoate dehydrogenase (BZDIOLDH), EC 1.3.1.25
   NAD+ + Cis-1,2-Dihydroxycyclohexa-3,5-diene-1-carboxylate -> CO2 + NADH + Catechol  (cytosol)
   Genes: WP_082062729.1

3. Vanillateoxygen oxidoreductase  demethylating (VNTDM), EC 1.14.13.82
   H+ + NADH + O2 + Vanillate -> Formaldehyde + H2O + NAD+ + 3,4-Dihydroxybenzoate  (cytosol)
   Genes: ABD336_RS37845 and WP_071343863.1

4. Protocatechuate 3 4 dioxygenase (PCADYOX), EC 1.13.11.3
   O2 + 3,4-Dihydroxybenzoate -> 2 H+ + Cis,cis-Butadiene-1,2,4-tricarboxylate  (cytosol)

5. MUCCY kt (MUCCY_kt), EC 5.5.1.2
   H+ + Cis,cis-Butadiene-1,2,4-tricarboxylate -> 4-Carboxymuconolactone  (cytosol)
   Genes: WP_033091030.1

6. 4CMLCL kt (4CMLCL_kt), EC 4.1.1.44
   H+ + 4-Carboxymuconolactone -> CO2 + 5-Oxo-4,5-dihydrofuran-2-acetate  (cytosol)
   Genes: WP_071343943.1

7. 3-oxoadipate enol-lactone hydrolase (OXOAEL), EC 3.1.1.24
   H2O + 5-Oxo-4,5-dihydrofuran-2-acetate -> H+ + 3-Oxoadipate  (cytosol)
   Genes: ABD336_RS20130 or ABD336_RS25145

8. 3-oxoadipate CoA-transferase (3OADPCOAT), EC 2.8.3.6
   Succinyl-CoA + 3-Oxoadipate -> 3-Oxoadipyl-CoA + Succinate  (cytosol)